Organism: Setaria viridis
Source: MapMan bin assignment (PLAZA 5.0)

Genes assigned to this bin (1):
- LOC117865145 (3-isopropylmalate dehydratase small subunit 1)

MapMan bin: Amino acid metabolism > biosynthesis > pyruvate family > pyruvate-derived amino acids > leucine > isopropylmalate isomerase heterodimer > small subunit
Identifier: 4.1.3.2.5.2.2
Parent bin: Amino acid metabolism > biosynthesis > pyruvate family > pyruvate-derived amino acids > leucine > isopropylmalate isomerase heterodimer
